Dimethylallyl diphosphate biosynthesis in Ophiophagus hannah

Class: Isoprenoid biosynthesis. Proteins placed by automatic annotation (unreviewed entries).

Sub-pathway: dimethylallyl diphosphate from isopentenyl diphosphate
Step 1 of 1: isopentenyl-diphosphate Delta-isomerase (EC 5.3.3.2). Genes: IDI1 (L345_10205, V8NPN7)
  isopentenyl diphosphate = dimethylallyl diphosphate [RHEA:23284]
